RNA processing > RNA modification > acetylation
Erigeron canadensis, MapMan bin assignment (PLAZA 5.0)

Identifier: 16.5.9
Parent bin: RNA processing > RNA modification
Child terms with annotated genes: RNA processing > RNA modification > acetylation > tRNA/rRNA cytidine acetyltransferase (4); RNA processing > RNA modification > acetylation > adaptor protein (1)

RNA processing > RNA modification > acetylation > tRNA/rRNA cytidine acetyltransferase (4):
- ECA236G4711
- ECA236G3006
- ECA238G0109
- ECA236G3821

RNA processing > RNA modification > acetylation > adaptor protein (1):
ECA238G1745
